Base excision repair
Organism: Gallus gallus. WikiPathways WP4752.
This pathway was inferred from Homo sapiens pathway WP4752.gpml (WP4752_r142462) with a 82.0% conversion rate.
Classified as: base excision repair pathway; DNA repair pathway

Base excision repair is a cellular mechanism that repairs damaged DNA throughout the cell cycle. It is primarily responsible for removing small, non-helix-distorting base lesions from the genome. 
Base excision repair is important for removing damaged bases that could otherwise cause mutations by mispairing, or could lead to breaks in DNA during replication. 

BER is initiated by DNA glycosylases, which recognize and remove specific damaged or inappropriate bases, forming AP sites. These are then cleaved by an AP endonuclease. The resulting single-strand break can then be processed by either short-patch (where a single nucleotide is replaced) or long-patch BER (where 2-10 new nucleotides are synthesized). The choice between short- and long-patch repair is currently under investigation. Various factors are thought to influence this decision, including the type of lesion, the cell cycle stage, and whether the cell is terminally differentiated or actively dividing. Some lesions, such as oxidized or reduced AP sites, are resistant to pol β lyase activity and therefore must be processed by long-patch BER.

This pathway is based on information from REPAIRtoire (http://repairtoire.genesilico.pl/Pathway/4/), Wikipedia (https://en.wikipedia.org/wiki/Base_excision_repair) and KEGG (https://www.genome.jp/dbget-bin/www_bget?map03410). The description was adapted from REPAIRtoire, layout is based on KEGG.

Steps of the pathway (the order is not curated; it follows the arrows of the diagram):
1. 5'; 5'; 3'; 3' leads to 5'; 5'; 3'; 3' (catalysed by (UNG, SMUG1, MUTYH, MPG, MBD4, TDG))
2. 5'; 5'; 3'; 3' leads to OH; 5'; 5'; 3'; 3' (catalysed by APEX1)
3. OH; 5'; 5'; 3'; 3' leads to OH; 5'; 5'; 3'; 3' (catalysed by (POLB, POLL, HMGB1))
4. OH; 5'; 5'; 3'; 3' leads to 5'; 5'; 3'; 3'
5. OH; 5'; 5'; 3'; 3' leads to 5'; 5'; 3'; 3' (with (PARP1, PARP2, PARP3, PARP4, PARPG, ADPRHL2); catalysed by (XRCC1, POLB, POLG2, POLG, APTX))
6. 5'; 5'; 3'; 3' leads to 5'; 5'; 3'; 3' (catalysed by LIG3:XRCC1 complex, LIG1)
7. 5'; 5'; 3'; 3' leads to 5'; 5'; 3'; 3' (catalysed by PCNA:FEN1 complex)
8. 5'; 5'; 3'; 3' leads to 5'; 5'; 3'; 3' (catalysed by LIG1:PCNA complex)
9. 5'; 5'; 3'; 3' leads to 5'; 5'; 3'; 3' (catalysed by (OGG1, NTHL1, NEIL1, NEIL2, NEIL3))
10. 5'; 5'; 3'; 3' leads to OH; 5'; 5'; 3'; 3' (catalysed by (APEX1, PNKP, TDP1))

Gene products (42): APEX1, PNKP, OGG1, NTHL1, NEIL1, NEIL2, NEIL3, XRCC1, LIG3, LIG1, POLB, UNG, SMUG1, MUTYH, MPG, MBD4, TDG, POLL, HMGB1, POLE, POLD1, POLD2, POLE2, POLE3, POLE4, POLD3, POLD4, PCNA, FEN1, PARP1, TDP1, PARP3, PARP4, ADPRHL2, POLG2, POLG, RFC1, RFC2, RFC3, RFC4, RFC5, APTX

Diagram labels: Long patch BER; Short patch BER; Deaminated, alkylated or mismatched base; Oxidized or ring-saturated base; Recognition by glycosylases and removal of damaged base; AP site; Poly-ADP-ribosylation; End processing; 3' hydroxyl adjacent to 5' deoxyribosephosphate (dRP); Gap filling and strand displacement; Gap filling; Ligation; Native DNA
Notes on components:
- PNKP: PKNP has a kinase domain which phosphorylates 5' hydroxyl ends, and a phosphatase domain, which removes phosphates from 3' ends.
References:
- Almeida KH et al. (2007) A unified view of base excision repair: lesion-dependent protein complexes regulated by post-translational modification. DNA Repair (Amst). PMID 17337257
- Krwawicz J et al. (2007) Bacterial DNA repair genes and their eukaryotic homologues: 1. Mutations in genes involved in base excision repair (BER) and DNA-end processors and their implication in mutagenesis and human disease. Acta Biochim Pol. PMID 17893748
- Ikeda S et al. (2001) [Base excision repair: DNA glycosylase and AP endonuclease]. Tanpakushitsu Kakusan Koso. PMID 11436317
- Moen MN et al. (2011) Uracil-DNA glycosylase of Thermoplasma acidophilum directs long-patch base excision repair, which is promoted by deoxynucleoside triphosphates and ATP/ADP, into short-patch repair. J Bacteriol. PMID 21665970
- KEGG https://www.genome.jp/dbget-bin/www_bget?map03410. KEGG Pathway map03410
- REPAIRtoire Base excision repair REPAIRtoire. URL http://repairtoire.genesilico.pl/Pathway/4/